L-alanine degradation via dehydrogenase pathway in Geobacillus genomosp. 3

Class: Amino-acid degradation. Proteins placed by automatic annotation (unreviewed entries).

Sub-pathway: NH(3) and pyruvate from L-alanine
Step 1 of 1: alanine dehydrogenase (EC 1.4.1.1). Genes: M493_18115 (S5Z475), M493_14270 (S5ZRP0)
  L-alanine + NAD(+) + H2O = pyruvate + NH4(+) + NADH + H(+) [RHEA:18405]
